Organism: Bifidobacterium goeldii. Proteins placed by automatic annotation (unreviewed entries).

Sub-pathway: formate from pyruvate
Step 1 of 1: formate C-acetyltransferase (EC 2.3.1.54). Genes: D2E25_0448 (A0A430FMT4)
  formate + acetyl-CoA = pyruvate + CoA [RHEA:11844]

Pathway: pyruvate fermentation (fermentation) in Bifidobacterium goeldii.
